Organism: Homo sapiens

Components:
1. TFCP2 (Alpha-globin transcription factor CP2, UniProt Q12800)
2. ANKRD29 (Ankyrin repeat domain-containing protein 29, UniProt Q8N6D5)
3. TFCP2L1 (Transcription factor CP2-like protein 1, UniProt Q9NZI6)
4. UBP1 (Upstream-binding protein 1, UniProt Q9NZI7)

hu.MAP: huMAP3_09356.1
Evidence: machine learning method evidence used in automatic assertion (ECO:0008004)

Complex: Predicted complex ANKRD29-TFCP2-TFCP2L1-UBP1
Complex Portal accession: CPX-24429